Pathway: Lysine biosynthesis - Secundilactobacillus malefermentans
KEGG pathway lmae00300
Organism: Secundilactobacillus malefermentans (Prokaryotes > Bacteria > Bacilli > Secundilactobacillus)
Genes are placed on KEGG's reference pathway by orthology. The organism may not use every step.
Only part of this genome's gene assignments is listed here.
Class: Metabolism > Amino acid metabolism

Lysine biosynthesis, acetyl-DAP pathway, aspartate => lysine (module M00525, partly present)
1) L-Aspartate => 4-Phospho-L-aspartate. ATP + L-Aspartate <=> ADP + 4-Phospho-L-aspartate (R00480, EC 2.7.2.4). Catalysed by aspartate kinase: FGL90_05360.
2) 4-Phospho-L-aspartate => L-Aspartate 4-semialdehyde. L-Aspartate 4-semialdehyde + Orthophosphate + NADP+ <=> 4-Phospho-L-aspartate + NADPH + H+ (R02291, EC 1.2.1.11). Catalysed by aspartate-semialdehyde dehydrogenase: FGL90_05390.
3) L-Aspartate 4-semialdehyde => (2S,4S)-4-Hydroxy-2,3,4,5-tetrahydrodipicolinate. L-Aspartate 4-semialdehyde + Pyruvate <=> (2S,4S)-4-Hydroxy-2,3,4,5-tetrahydrodipicolinate + H2O (R10147, EC 4.3.3.7). Catalysed by 4-hydroxy-tetrahydrodipicolinate synthase: dapA (FGL90_05375).
4) (2S,4S)-4-Hydroxy-2,3,4,5-tetrahydrodipicolinate => 2,3,4,5-Tetrahydrodipicolinate. 2,3,4,5-Tetrahydrodipicolinate + NAD+ + H2O <=> (2S,4S)-4-Hydroxy-2,3,4,5-tetrahydrodipicolinate + NADH + H+ (R04198, EC 1.17.1.8). Catalysed by 4-hydroxy-tetrahydrodipicolinate reductase: FGL90_05380. Alternatively: 2,3,4,5-Tetrahydrodipicolinate + NADP+ + H2O <=> (2S,4S)-4-Hydroxy-2,3,4,5-tetrahydrodipicolinate + NADPH + H+ (R04199, EC 1.17.1.8). Catalysed by 4-hydroxy-tetrahydrodipicolinate reductase: FGL90_05380.
5) 2,3,4,5-Tetrahydrodipicolinate => N-Acetyl-L-2-amino-6-oxopimelate. 2,3,4,5-Tetrahydrodipicolinate + Acetyl-CoA + H2O <=> N-Acetyl-L-2-amino-6-oxopimelate + CoA (R04364, EC 2.3.1.89). Catalysed by tetrahydrodipicolinate N-acetyltransferase: dapD (FGL90_05365).
6) N-Acetyl-L-2-amino-6-oxopimelate => N6-Acetyl-LL-2,6-diaminoheptanedioate. Reaction R04467.
7) N6-Acetyl-LL-2,6-diaminoheptanedioate <=> LL-2,6-Diaminoheptanedioate. Reaction R02733.
8) LL-2,6-Diaminoheptanedioate <=> meso-2,6-Diaminoheptanedioate (R02735, EC 5.1.1.7). Catalysed by diaminopimelate epimerase: FGL90_05355.
9) meso-2,6-Diaminoheptanedioate => L-Lysine. meso-2,6-Diaminoheptanedioate <=> L-Lysine + CO2 (R00451, EC 4.1.1.20). Catalysed by diaminopimelate decarboxylase: lysA (FGL90_03065).

Further reactions
  N-Succinyl-LL-2,6-diaminoheptanedioate => LL-2,6-Diaminoheptanedioate. N-Succinyl-LL-2,6-diaminoheptanedioate + H2O <=> Succinate + LL-2,6-Diaminoheptanedioate (R02734, EC 3.5.1.18). Catalysed by succinyl-diaminopimelate desuccinylase: FGL90_04905, FGL90_05425, FGL90_05595, FGL90_05600.
  meso-2,6-Diaminoheptanedioate => UDP-N-acetylmuramoyl-L-alanyl-gamma-D-glutamyl-meso-2,6-diaminopimelate. ATP + UDP-N-acetylmuramoyl-L-alanyl-D-glutamate + meso-2,6-Diaminoheptanedioate <=> ADP + Orthophosphate + UDP-N-acetylmuramoyl-L-alanyl-gamma-D-glutamyl-meso-2,6-diaminopimelate (R02788, EC 6.3.2.13). Catalysed by UDP-N-acetylmuramoyl-L-alanyl-D-glutamate--2,6-diaminopimelate ligase: FGL90_00395.
  UDP-N-acetylmuramoyl-L-alanyl-gamma-D-glutamyl-meso-2,6-diaminopimelate => UDP-N-acetylmuramoyl-L-alanyl-D-glutamyl-6-carboxy-L-lysyl-D-alanyl-D-alanine. ATP + UDP-N-acetylmuramoyl-L-alanyl-gamma-D-glutamyl-meso-2,6-diaminopimelate + D-Alanyl-D-alanine <=> ADP + Orthophosphate + UDP-N-acetylmuramoyl-L-alanyl-D-glutamyl-6-carboxy-L-lysyl-D-alanyl-D-alanine (R04617, EC 6.3.2.10). Catalysed by UDP-N-acetylmuramoyl-tripeptide--D-alanyl-D-alanine ligase: FGL90_06955.
